Chromatin organisation > nucleosome remodeling > SWR1 chromatin remodeling complex > SWR1/NuA4-complexes shared module > component YAF9
Carpinus fangiana, MapMan bin assignment (PLAZA 5.0)

Identifier: 12.4.4.7.2
Parent bin: Chromatin organisation > nucleosome remodeling > SWR1 chromatin remodeling complex > SWR1/NuA4-complexes shared module

Genes assigned to this bin (1):
- Cfa006964
